Organism: Nonomuraea rhodomycinica. Proteins placed by automatic annotation (unreviewed entries).

Sub-pathway: AMP from ADP
Step 1 of 1: adenylate kinase (EC 2.7.4.3). Genes: adk (HT134_11195, A0A7Y6ILY9), adk (HT134_08955, A0A7Y6MB07)
  AMP + ATP = 2 ADP [RHEA:12973]

Sub-pathway: AMP from adenine
Step 1 of 1: adenine phosphoribosyltransferase (EC 2.4.2.7). Genes: apt (HT134_36825, A0A7Y6IXG2)
  AMP + diphosphate = 5-phospho-alpha-D-ribose 1-diphosphate + adenine [RHEA:16609]

Pathway: AMP biosynthesis via salvage pathway (purine metabolism) in Nonomuraea rhodomycinica.
